One subsystem of EMBL GEMs Paraburkholderia xenovorans LB400, a genome-scale metabolic model of Paraburkholderia xenovorans LB400: 4 reactions and 5 genes.
The model file names no subsystems; reactions are grouped by the subsystem or pathway that their identifiers have in BiGG, VMH, KEGG or MetaCyc, so a group may be only a fragment of its pathway.

reaction | equation | compartment | EC | gene rule | PMID
Glycine C acetyltransferase  irreversible | L-2-Amino-3-oxobutanoate + CoA => Acetyl-CoA + Glycine | cytosol | 2.3.1.37 | WP_011490365.1 | -
HSDx | L-Homoserine + NAD+ <=> L-Aspartate 4-semialdehyde + H+ + NADH | cytosol | 1.1.1.3 | WP_011488229.1 | -
L-allo-Threonine Aldolase | L-Allo-threonine => Acetaldehyde + Glycine | cytosol | 4.1.2.5 | WP_011486902.1 or WP_011489202.1 or WP_011491141.1 | -
Threonine aldolase | L-Threonine => Acetaldehyde + Glycine | cytosol | 4.1.2.5 | WP_011486902.1 or WP_011489202.1 or WP_011491141.1 | -

Subsystem: Glycine, serine, alanine, and threonine metabolism